Histidine biosynthesis in Fimbriimonas ginsengisoli Gsoil 348 GSoil 348

Genome GCF_000724625.1 (Other_Bacteria); 9 of 11 orthologous groups present.

- PrsA, Phosphoribosylpyrophosphate synthetase (COG0462; EC 2.7.6.1): OP10G_RS13470 (WP_025225356.1, 346 aa), OP10G_RS22940 (WP_038476590.1, 314 aa)
- HisG, ATP phosphoribosyltransferase (COG0040; EC 2.4.2.17): OP10G_RS09255 (WP_025226169.1, 289 aa)
- HisI1, Phosphoribosyl-AMP cyclohydrolase (COG0139; EC 3.5.4.19): OP10G_RS13480 (WP_025225354.1, 119 aa)
- HisA, Phosphoribosylformimino-5-aminoimidazole carboxamide ribonucleotide (ProFAR) isomerase (COG0106; EC 5.3.1.16): OP10G_RS21390 (WP_025228394.1, 238 aa)
- HisF, Imidazole glycerol-phosphate, synthase subunit (COG0107; EC 4.3.2.10): OP10G_RS23440 (WP_025227996.1, 253 aa)
- HisH, Imidazole glycerol-phosphate synthase, glutamine amidotransferase subunit (COG0118; EC 4.3.2.10): OP10G_RS21395 (WP_025228393.1, 196 aa)
- HisB2, Imidazole glycerol-phosphate dehydratase (COG0131; EC 4.2.1.19): OP10G_RS21400 (WP_025228392.1, 200 aa)
- HisB1/GmhB, Histidinol phosphatase, HAD superfamily (COG0241; EC 3.1.3.15): OP10G_RS27265 (WP_084178881.1, 376 aa)
- HisD, Histidinol dehydrogenase (COG0141; EC 1.1.1.23): OP10G_RS01260 (WP_025227706.1, 434 aa)
Not found in this genome: HisI2 (COG0140), HIS2 (COG1387)
